avenacin biosynthesis, initial reactions

Organism: Malus domestica
Source: MdomesticaCyc enzyme list, placed on PMN pathways by enzyme name (computationally predicted pathway/genome database)

Identifier: PWY-6115
Pathway class: Triterpenoid Biosynthesis
Linked pathways: cycloartenol -> phytosterol biosynthesis (plants); (3S)-2,3-epoxy-2,3-dihydrosqualene -> epoxysqualene biosynthesis
Evidence in the reference record: computational

Summary (from the reference record of this pathway):
avenacin is a antifungal saponins in which the aglycones are β-amyrin-derived pentacyclic triterpenoids esterified with either N-methylanthranilic acid or benzoic acid, and the sugar unit is a branched trisaccharide. They are found exclusively in Avena oat roots and have been implicated in the resistance of Avena seedlings to the fungal soil pathogen Gaeumannomyces graminis var. tritici, the causal agent of `take-all' disease of wheat and barley. The pentacyclic triterpenoid part of the avenacins, in common with the tetracyclic triterpenoid ring system of the phytosterols and their conjugates, is formed from mevalonic acid by way of isopentenyl diphosphate, farnesyl diphosphate and 2,3-oxidosqualene. The avenacin and phytosterol pathways then diverge with the cyclization of (3S)-2,3-epoxy-2,3-dihydrosqualene to form the β-amyrin needed for avenacin biosynthesis and the cycloartenol needed for phytosterol biosynthesis. The formation of avenacin from β-amyrin requires: (i) extensive oxyfunctionalization of the pentacyclic triterpenoid nucleus of b- amyrin, (ii) esterification of the partly or fully functionalized β-amyrin nucleus with either N-methylanthranilic acid, avenacin A-1 and B-1 or benzoic acid avenacin A-2 and B-2 [PMID 10872206].

Reactions in order:
1. (3S)-2,3-epoxy-2,3-dihydrosqualene => β-amyrin (EC 5.4.99.39; RXN-7570)
   enzyme: beta-amyrin synthase, encoded by MD03G1089600, MD09G1168200, MD09G1168300, MD09G1245800, MD11G1098500, MD11G1098600, MD17G1158300, MD17G1158700, MD17G1159500, MD17G1182500, MD17G1182700, MD17G1245800, MD17G1246300
2. (3S)-2,3-epoxy-2,3-dihydrosqualene => cycloartenol (EC 5.4.99.8; CYCLOARTENOL-SYNTHASE-RXN)
   enzyme: cycloartenol synthase, encoded by MD05G1125500, MD13G1232100, MD16G1237000, MD16G1237300, MD16G1237700, MD17G1158900, MD17G1159900, MD17G1160000, MD17G1245900, MD17G1246000, MD17G1246100, MD17G1246400, MD17G1246500, MD17G1246600, MD17G1246700, MD00G1130000, MD00G1220900

Genes (30): MD03G1089600, MD09G1168200, MD09G1168300, MD09G1245800, MD11G1098500, MD11G1098600, MD17G1158300, MD17G1158700, MD17G1159500, MD17G1182500, MD17G1182700, MD17G1245800, MD17G1246300, MD05G1125500, MD13G1232100, MD16G1237000, MD16G1237300, MD16G1237700, MD17G1158900, MD17G1159900, MD17G1160000, MD17G1245900, MD17G1246000, MD17G1246100, MD17G1246400, MD17G1246500, MD17G1246600, MD17G1246700, MD00G1130000, MD00G1220900
